Adenosylcobalamin biosynthesis in Paenibacillus ferrarius

Class: Cofactor biosynthesis. Proteins placed by automatic annotation (unreviewed entries).

Sub-pathway: cob(II)yrinate a,c-diamide from sirohydrochlorin (anaerobic route)
Step 6 of 10: cobalt-precorrin-5B (C(1))-methyltransferase (EC 2.1.1.195). Genes: cbiD (BC351_16620, A0A1V4HRU8)
  Co-precorrin-5B + S-adenosyl-L-methionine = Co-precorrin-6A + S-adenosyl-L-homocysteine [RHEA:26285]
Step 10 of 10: cobyrinate a,c-diamide synthase (glutamine-hydrolyzing) (EC 6.3.5.11). Genes: cbiA (BC351_16645, A0A1V4HQU1)
  cob(II)yrinate + 2 L-glutamine + 2 ATP + 2 H2O = cob(II)yrinate a,c diamide + 2 L-glutamate + 2 ADP + 2 phosphate + 2 H(+) [RHEA:26289]

Sub-pathway: adenosylcobalamin from cob(II)yrinate a,c-diamide
Step 2 of 7: corrinoid adenosyltransferase (EC 2.5.1.17). Genes: BC351_15550 (A0A1V4HRY5)
  2 cob(II)yrinate a,c diamide + reduced [electron-transfer flavoprotein] + 2 ATP = 2 adenosylcob(III)yrinate a,c-diamide + 2 triphosphate + oxidized [electron-transfer flavoprotein] + 3 H(+) [RHEA:11528]
  2 cob(II)alamin + reduced [electron-transfer flavoprotein] + 2 ATP = 2 adenosylcob(III)alamin + 2 triphosphate + oxidized [electron-transfer flavoprotein] + 3 H(+) [RHEA:28671]
Step 5 of 7: adenosylcobinamide-phosphate guanylyltransferase (EC 2.7.7.62); adenosylcobinamide kinase (EC 2.7.1.156). Genes: BC351_15575 (A0A1V4HRR7)
  adenosylcob(III)inamide phosphate + GTP + H(+) = adenosylcob(III)inamide-GDP + diphosphate [RHEA:22712]
  adenosylcob(III)inamide + GTP = adenosylcob(III)inamide phosphate + GDP + H(+) [RHEA:15765]
  adenosylcob(III)inamide + ATP = adenosylcob(III)inamide phosphate + ADP + H(+) [RHEA:15769]
Step 7 of 7: adenosylcobinamide-GDP ribazoletransferase (EC 2.7.8.26). Genes: cobS (BC351_15565, A0A1V4HSN6)
  alpha-ribazole + adenosylcob(III)inamide-GDP = adenosylcob(III)alamin + GMP + H(+) [RHEA:16049]
  alpha-ribazole 5'-phosphate + adenosylcob(III)inamide-GDP = adenosylcob(III)alamin 5'-phosphate + GMP + H(+) [RHEA:23560]

Not placed at a step:
Member: threonine-phosphate decarboxylase (EC 4.1.1.81). Genes: BC351_15560 (A0A1V4HRL8)
  O-phospho-L-threonine + H(+) = (R)-1-aminopropan-2-yl phosphate + CO2 [RHEA:11492]
Other members. Genes: cbiN (BC351_09160, A0A1V4HAD5), cbiM (BC351_09155, A0A1V4HB38), BC351_16615 (A0A1V4HQT3), BC351_16630 (A0A1V4HQY6), BC351_16625 (A0A1V4HR10), BC351_16600 (A0A1V4HR39), BC351_16635 (A0A1V4HR94), cobD (BC351_15570, A0A1V4HRT8), BC351_16610 (A0A1V4HS78), cobQ (BC351_15555, A0A1V4HSW9)
